Protein modification > glycosylation > O-linked glycosylation > hydroxyproline O-linked glycosylation > hydroxyproline-O-galactosyltransferase (GALT)
Spirodela polyrhiza, MapMan bin assignment (PLAZA 5.0)

Identifier: 18.1.2.1.5
Parent bin: Protein modification > glycosylation > O-linked glycosylation > hydroxyproline O-linked glycosylation

Genes assigned to this bin (3):
- Spipo0G0123000
- Spipo13G0044600
- Spipo2G0061200
